Ribosome 50S subunit in Baekduia soli BR7-21

Genome GCF_007970665.1 (Actinomycetota); 30 of 33 orthologous groups present.

- RplA, Ribosomal protein L1 (COG0081): FSW04_RS23845 (WP_146922818.1, 247 aa)
- RplB, Ribosomal protein L2 (COG0090): FSW04_RS23735 (WP_146922778.1, 280 aa)
- RplC, Ribosomal protein L3 (COG0087): FSW04_RS23750 (WP_146922784.1, 205 aa)
- RplD, Ribosomal protein L4 (COG0088): FSW04_RS23745 (WP_146922782.1, 216 aa)
- RplE, Ribosomal protein L5 (COG0094): FSW04_RS23690 (WP_146922764.1, 201 aa)
- RplF, Ribosomal protein L6P/L9E (COG0097): FSW04_RS23675 (WP_146922758.1, 177 aa)
- RplI, Ribosomal protein L9 (COG0359): FSW04_RS03455 (WP_146916284.1, 149 aa)
- RplJ, Ribosomal protein L10 (COG0244): FSW04_RS23840 (WP_146922816.1, 239 aa)
- RplK, Ribosomal protein L11 (COG0080): FSW04_RS23850 (WP_146922820.1, 140 aa)
- RplL, Ribosomal protein L7/L12 (COG0222): FSW04_RS23835 (WP_146922814.1, 126 aa)
- RplM, Ribosomal protein L13 (COG0102): FSW04_RS21755 (WP_228430635.1, 144 aa)
- RplN, Ribosomal protein L14 (COG0093): FSW04_RS23700 (WP_146922766.1, 122 aa)
- RplO, Ribosomal protein L15 (COG0200): FSW04_RS23655 (WP_228430703.1, 168 aa)
- RplP, Ribosomal protein L16/L10AE (COG0197): FSW04_RS23715 (WP_146922772.1, 138 aa)
- RplQ, Ribosomal protein L17 (COG0203): FSW04_RS23605 (WP_146922735.1, 117 aa)
- RplR, Ribosomal protein L18 (COG0256): FSW04_RS23670 (WP_146922757.1, 117 aa)
- RplT, Ribosomal protein L20 (COG0292): FSW04_RS15415 (WP_146920791.1, 121 aa)
- RplU, Ribosomal protein L21 (COG0261): FSW04_RS20280 (WP_146922048.1, 102 aa)
- RplW, Ribosomal protein L23 (COG0089): FSW04_RS23740 (WP_146922780.1, 100 aa)
- RplY, Ribosomal protein L25 (general stress protein Ctc) (COG1825): FSW04_RS07850 (WP_146918020.1, 231 aa)
- RpmA, Ribosomal protein L27 (COG0211): FSW04_RS20275 (WP_146922047.1, 90 aa)
- RpmB, Ribosomal protein L28 (COG0227): FSW04_RS14445 (WP_146920436.1, 63 aa)
- RpmC, Ribosomal protein L29 (COG0255): FSW04_RS23710 (WP_146922770.1, 66 aa)
- RpmD, Ribosomal protein L30/L7E (COG1841): FSW04_RS23660 (WP_146922753.1, 57 aa)
- RpmE, Ribosomal protein L31 (COG0254): FSW04_RS09075 (WP_146918474.1, 72 aa)
- RpmF, Ribosomal protein L32 (COG0333): FSW04_RS14525 (WP_146920462.1, 66 aa)
- RpmG, Ribosomal protein L33 (COG0267): FSW04_RS23865 (WP_267128268.1, 54 aa)
- RpmH, Ribosomal protein L34 (COG0230): FSW04_RS03825 (WP_146916427.1, 44 aa)
- RpmI, Ribosomal protein L35 (COG0291): FSW04_RS15410 (WP_146923767.1, 67 aa)
- RpmJ, Ribosomal protein L36 (COG0257): FSW04_RS23630 (WP_037400725.1, 37 aa)
Not found in this genome: RplS (COG0335), RplV (COG0091), RplX (COG0198)
